# ECM-receptor interaction - Moschus berezovskii (Chinese forest musk deer)
KEGG pathway mbez04512
Organism: Moschus berezovskii (Chinese forest musk deer) (Eukaryotes > Animals > Mammals > Artiodactyla)
The steps and any description are KEGG's general ones. This genome's genes are matched to them by orthology.
Class: Environmental Information Processing > Signaling molecules and interaction

The extracellular matrix (ECM) consists of a complex mixture of structural and functional macromolecules and serves an important role in tissue and organ morphogenesis and in the maintenance of cell and tissue structure and function. Specific interactions between cells and the ECM are mediated by transmembrane molecules, mainly integrins and perhaps also proteoglycans, CD36, or other cell-surface-associated components. These interactions lead to a direct or indirect control of cellular activities such as adhesion, migration, differentiation, proliferation, and apoptosis. In addition, integrins function as mechanoreceptors and provide a force-transmitting physical link between the ECM and the cytoskeleton. Integrins are a family of glycosylated, heterodimeric transmembrane adhesion receptors that consist of noncovalently bound alpha- and beta-subunits.

Interactions and regulation (reference wiring, genes placed by orthology):
  Key: -> activation, -| inhibition, => induced expression, =| repressed expression, --- binding, -+- dissociation, ..> indirect effect, -/- lost interaction, ... state change.
  COL1A1 group (COL1A1, COL1A2, COL2A1, COL4A4, COL4A3, COL4A2, COL4A1, COL4A6, COL4A5, COL6A3, COL6A2, COL6A1, COL6A6, COL6A5, COL9A2, COL9A1, COL9A3) -> the complex of ITGB1 + ITGA1
  LAMC1 group (LAMC1, LAMB1, LAMA1, LAMA2, LAMA3, LAMA5, LAMA4, LAMB2, LAMB3, LAMB4, LAMC2, LAMC3, 129547527 [LAMB2]) -> the complex of ITGB1 + ITGA1
  COL1A1 group -> the complex of ITGA2 + ITGB1
  LAMC1 group -> the complex of ITGA2 + ITGB1
  FN1 -> the complex of ITGA8 + ITGB1
  VTN -> the complex of ITGA8 + ITGB1
  TNXB group (TNXB, TNR, TNN, TNC) -> the complex of ITGA8 + ITGB1
  the complex of NPNT + FREM2/FREM1 + FRAS1 -> the complex of ITGA8 + ITGB1
  VTN -> the complex of ITGAV + ITGB3
  FN1 -> the complex of ITGAV + ITGB3
  VWF -> the complex of ITGAV + ITGB3
  SPP1 -> the complex of ITGAV + ITGB3
  IBSP -> the complex of ITGAV + ITGB3
  DMP1 -> the complex of ITGAV + ITGB3
  MEPE -> the complex of ITGAV + ITGB3
  COL1A1 group -> CD44
  CD44 is linked to Hyaluronic acid via Hyaluronic acid
  FN1 -> CD44
  LAMC1 group -> CD44
  COL1A1 group -> SDC1/SDC4
  FN1 -> SDC1/SDC4
  CHAD -> the complex of ITGA2 + ITGB1
  LAMC1 group -> the complex of ITGA3 + ITGB1
  RELN -> the complex of ITGA3 + ITGB1
  THBS1 group (THBS1, THBS3, COMP, THBS2, THBS4) -> the complex of ITGA3 + ITGB1
  COL1A1 group -> the complex of ITGA3 + ITGB1
  TNXB group -> the complex of ITGA9 + ITGB1
  SPP1 -> the complex of ITGA9 + ITGB1
  COL1A1 group -> the complex of ITGA9 + ITGB1
  LAMC1 group -> the complex of ITGA9 + ITGB1
  TNXB group -> the complex of ITGAV + ITGB3
  THBS1 group -> the complex of ITGAV + ITGB3
  VTN -> the complex of ITGA2B + ITGB3
  FN1 -> the complex of ITGA2B + ITGB3
  VWF -> the complex of ITGA2B + ITGB3
  THBS1 group -> the complex of ITGA2B + ITGB3
  THBS1 group -> SDC1/SDC4
  TNXB group -> SDC1/SDC4
  LAMC1 group -> SV2A/SV2B/SV2C
  FN1 -> the complex of ITGA3 + ITGB1
  FN1 -> the complex of ITGA4 + ITGB1
  SPP1 -> the complex of ITGA4 + ITGB1
  COL1A1 group -> the complex of ITGA10 + ITGB1
  COL1A1 group -> the complex of ITGA11 + ITGB1
  FN1 -> the complex of ITGAV + ITGB1
  VTN -> the complex of ITGAV + ITGB5
  IBSP -> the complex of ITGAV + ITGB5
  SPP1 -> the complex of ITGAV + ITGB5
  FN1 -> the complex of ITGB6 + ITGAV
  THBS1 group -> 129552338 [CD36]/129552342 [CD36]
  VWF -> the complex of GP9 + GP1BB + GP1BA + GP5
  COL1A1 group -> GP6
  FN1 -> the complex of ITGA5 + ITGB1
  LAMC1 group -> the complex of ITGA6 + ITGB1
  SPP1 -> the complex of ITGAV + ITGB1
  VTN -> the complex of ITGAV + ITGB1
  DSPP -> the complex of ITGAV + ITGB1
  TNXB group -> the complex of ITGB6 + ITGAV
  COL1A1 group -> the complex of ITGB8 + ITGAV
  FN1 -> the complex of ITGB8 + ITGAV
  LAMC1 group -> the complex of ITGB8 + ITGAV
  DSPP -> the complex of ITGB6 + ITGAV
  LAMC1 group -> DAG1
  AGRN -> DAG1
  HSPG2 -> DAG1
  THBS1 group -> CD47
  LAMC1 group -> the complex of ITGA7 + ITGB1
  FN1 -> the complex of ITGA4 + ITGB7
  VTN -> the complex of ITGB8 + ITGAV
  LAMC1 group -> the complex of ITGB4 + ITGA6
  HMMR is linked to Hyaluronic acid via Hyaluronic acid

Genes:
  VWF (129535668): von Willebrand factor [K03900]
  ITGA7 (129535732): integrin alpha-7 isoform X1 [K06583]
  ITGA5 (129535852): integrin alpha-5 [K06484]
  COL2A1 (129536162): collagen alpha-1(II) chain [K19719]
  VTN (129536806): vitronectin [K06251]
  ITGB7 (129537242): LOW QUALITY PROTEIN: integrin beta-7 [K06590]
  ITGB5 (129537587): integrin beta-5 [K06588]
  HSPG2 (129537600): basement membrane-specific heparan sulfate proteoglycan core protein isoform X1 [K06255]
  FN1 (129537610): fibronectin isoform X1 [K05717]
  ITGA4 (129538089): integrin alpha-4 [K06483]
  COL4A4 (129538374): collagen alpha-4(IV) chain isoform X1 [K06237]
  COL4A3 (129538376): collagen alpha-3(IV) chain isoform X1 [K06237]
  ITGB6 (129538496): integrin beta-6 isoform X1 [K06589]
  ITGA6 (129538654): integrin alpha-6 isoform X1 [K06485]
  ITGAV (129538673): integrin alpha-V isoform X1 [K06487]
  SDC1 (129539360): syndecan-1 [K06257]
  LAMC3 (129539573): laminin subunit gamma-3 isoform X1 [K06247]
  ITGA10 (129540534): integrin alpha-10 isoform X1 [K06586]
  THBS3 (129540703): thrombospondin-3 isoform X1 [K04659]
  COL9A2 (129540831): collagen alpha-2(IX) chain [K08131]
  SV2A (129541517): synaptic vesicle glycoprotein 2A [K06258]
  COL6A3 (129541824): collagen alpha-3(VI) chain [K06238]
  GP1BA (129542276): platelet glycoprotein Ib alpha chain [K06261]
  GP1BB (129542650): platelet glycoprotein Ib beta chain [K06262]
  TNXB (129543838): tenascin-X isoform X1 [K06252]
  CHAD (129544261): chondroadherin [K06248]
  COL1A1 (129544266): collagen alpha-1(I) chain [K06236]
  ITGA3 (129544270): integrin alpha-3 [K06482]
  GP5 (129544283): platelet glycoprotein V [K06260]
  ITGA2B (129544490): integrin alpha-IIb isoform X1 [K06476]
  ITGB3 (129544525): LOW QUALITY PROTEIN: integrin beta-3 [K06493]
  ITGB4 (129544714): integrin beta-4 isoform X1 [K06525]
  GP6 (129545987): platelet glycoprotein VI isoform X1 [K06264]
  129547527: laminin, beta 2 [K06243]
  GP9 (129547687): platelet glycoprotein IX [K06263]
  LAMB2 (129547827): laminin subunit beta-2 isoform X1 [K06243]
  DAG1 (129547840): dystroglycan 1 isoform X1 [K06265]
  ITGA9 (129548149): integrin alpha-9 [K06585]
  COL6A2 (129548784): collagen alpha-2(VI) chain isoform X1 [K06238]
  COL6A1 (129548841): collagen alpha-1(VI) chain [K06238]
  COL6A6 (129549388): collagen alpha-6(VI) chain [K06238]
  COL6A5 (129549397): collagen alpha-5(VI) chain [K06238]
  LAMA1 (129549633): LOW QUALITY PROTEIN: laminin subunit alpha-1 [K05637]
  LAMA3 (129549727): LOW QUALITY PROTEIN: laminin subunit alpha-3 [K06240]
  SV2B (129550247): synaptic vesicle glycoprotein 2B [K06258]
  TNR (129551066): tenascin-R [K06252]
  TNN (129551067): tenascin-N [K06252]
  LAMB3 (129551233): laminin subunit beta-3 [K06244]
  LAMC2 (129551301): laminin subunit gamma-2 isoform X1 [K06246]
  LAMC1 (129551306): laminin subunit gamma-1 [K05635]
  CD47 (129551339): leukocyte surface antigen CD47 isoform X1 [K06266]
  AGRN (129551398): agrin isoform X1 [K06254]
  COL1A2 (129552228): collagen alpha-2(I) chain [K06236]
  ITGB8 (129552289): integrin beta-8 isoform X1 [K06591]
  129552338: platelet glycoprotein 4 [K06259]
  129552342: platelet glycoprotein 4-like [K06259]
  RELN (129552370): reelin [K06249; EC 3.4.21.-]
  LAMB1 (129552404): laminin subunit beta-1 [K05636]
  LAMB4 (129552406): LOW QUALITY PROTEIN: laminin subunit beta-4 [K06245]
  ITGA2 (129553269): integrin alpha-2 isoform X1 [K06481]
  ITGA1 (129553271): integrin alpha-1 [K06480]
  CD44 (129554753): CD44 antigen isoform X1 [K06256]
  FREM2 (129556314): FRAS1-related extracelluar matrix protein 1/2 [K23380]
  COL4A2 (129556509): collagen alpha-2(IV) chain [K06237]
  COL4A1 (129556510): collagen alpha-1(IV) chain [K06237]
  TNC (129557201): tenascin isoform X1 [K06252]
  ITGB1 (129557511): integrin beta-1 isoform X1 [K05719]
  FREM1 (129557571): FRAS1-related extracellular matrix protein 1 isoform X1 [K23380]
  COMP (129558012): cartilage oligomeric matrix protein [K04659]
  ITGA8 (129558269): integrin alpha-8 isoform X1 [K06584]
  HMMR (129559371): hyaluronan mediated motility receptor isoform X1 [K06267]
  LAMA4 (129560680): laminin subunit alpha-4 isoform X1 [K06241]
  COL9A1 (129560944): collagen alpha-1(IX) chain [K08131]
  THBS2 (129561006): thrombospondin-2 [K04659]
  COL9A3 (129561184): collagen alpha-3(IX) chain [K08131]
  LAMA2 (129561261): laminin subunit alpha-2 [K05637]
  LAMA5 (129561272): laminin subunit alpha-5 isoform X1 [K06240]
  NPNT (129561447): nephronectin isoform X1 [K06824]
  FRAS1 (129561510): extracellular matrix organizing protein FRAS1 isoform X1 [K23379]
  MEPE (129561562): matrix extracellular phosphoglycoprotein [K26442]
  IBSP (129561563): bone sialoprotein 2 [K06253]
  DMP1 (129561898): dentin matrix acidic phosphoprotein 1 [K23328]
  SPP1 (129562034): osteopontin [K06250]
  DSPP (129562212): dentin sialophosphoprotein [K23573]
  THBS1 (129562363): thrombospondin-1 isoform X1 [K16857]
  THBS4 (129562544): thrombospondin-4 isoform X1 [K04659]
  SV2C (129562686): synaptic vesicle glycoprotein 2C [K06258]
  ITGA11 (129563190): integrin alpha-11 [K06587]
  SDC4 (129564121): syndecan-4 [K16338]
  COL4A6 (129564249): collagen alpha-6(IV) chain isoform X1 [K06237]
  COL4A5 (129564349): collagen alpha-5(IV) chain [K06237]

Compounds on the reference map, across all species:
Hyaluronic acid

Related pathways:
  Focal adhesion
